EMBL GEMs Desulfopila aestuarii DSM 18488: Lipids
Organism: Desulfopila aestuarii DSM 18488
6 reactions and 5 genes.
The model file names no subsystems; reactions are grouped by the subsystem or pathway that their identifiers have in BiGG, VMH, KEGG or MetaCyc, so a group may be only a fragment of its pathway.

reaction | equation | compartment | EC | gene rule | PMID
ACACT5r_1: Acetyl CoA C acyltransferase  decanoyl CoA | Acetyl-CoA + Decanoyl CoA ⇌ 3-Oxododecanoyl-CoA + CoA | cytosol | 2.3.1.16 | WP_073613257.1 | -
ACACT6r_1: Acetyl CoA C acyltransferase  dodecanoyl CoA | Acetyl-CoA + Dodecanoyl CoA n C120CoA ⇌ 3-Oxotetradecanoyl-CoA + CoA | cytosol | - | WP_073613257.1 | -
ACOAD20: Acyl CoA dehydrogenase  2 methylbutnoyl CoA | O2 + 2 2-Methylbutanoyl-CoA → 2 H2O + 2 Trans-2-Methylbut-2-enoyl-CoA | cytosol | 1.3.99.2 | WP_073612007.1 | -
ACOAD4_1: Acyl CoA dehydrogenase  decanoyl CoA | NAD+ + Decanoyl CoA ⇌ Trans-Dec-2-enoyl-CoA + H+ + NADH | cytosol | 1.1.1, 1.3.99.3 | WP_073614292.1 or WP_073615221.1 | -
ACOAD5_1: Acyl CoA dehydrogenase  dodecanoyl CoA | NAD+ + Dodecanoyl CoA n C120CoA ⇌ H+ + NADH + Trans Dodec 2 enoyl CoA | cytosol | - | WP_073614292.1 or WP_073615221.1 | -
HACOADr: 3 hydroxyacyl CoA dehydrogenase | NAD+ + 3-Hydroxy-2-methylpropanoate → H+ + NADH + S Methylmalonate semialdehyde | cytosol | - | WP_073613233.1 | -

Genes: WP_073613257.1, WP_073612007.1, WP_073614292.1, WP_073615221.1, WP_073613233.1